Folate Metabolism in Spiroplasma turonicum Tab4c
Subsystem of EMBL GEMs Spiroplasma turonicum Tab4c, a genome-scale metabolic model of Spiroplasma turonicum Tab4c. It holds 6 reactions and 3 genes.
The model file names no subsystems; reactions are grouped by the subsystem or pathway that their identifiers have in BiGG, VMH, KEGG or MetaCyc, so a group may be only a fragment of its pathway.

reaction | equation | compartment | EC | gene rule | PMID
Dihydrofolate reductase | 7,8-Dihydrofolate + NADP+ ⇌ NADPH + Folate | cytosol | - | WP_075048104.1 | -
Formate-tetrahydrofolate ligase | ATP + Formate + 5,6,7,8-Tetrahydrofolate → 10-Formyltetrahydrofolate + ADP + Phosphate | cytosol | 6.3.4.3 | WP_075048778.1 or WP_075048779.1 | -
Methenyltetrahydrofolate cyclohydrolase | H2O + 5,10-Methenyltetrahydrofolate ⇌ 10-Formyltetrahydrofolate + H+ | cytosol | 3.5.4.9 | WP_075048778.1 or WP_075048779.1 | -
Glycolaldehyde dehydrogenase | Glycolaldehyde + H2O + NAD+ → Glycolate + 2 H+ + NADH | cytosol | 1.2.1.21 | - | -
Methylenetetrahydrofolate dehydrogenase (NADP) | 5,10-Methylenetetrahydrofolate + NADP+ ⇌ 5,10-Methenyltetrahydrofolate + NADPH | cytosol | 1.5.1.5 | WP_075048779.1 | -
Methylenetetrahydrofolate dehydrogenase  NAD | 5,10-Methylenetetrahydrofolate + NAD+ → 5,10-Methenyltetrahydrofolate + NADH | cytosol | 1.5.1.15 | WP_075048779.1 | -